Vradi0122s00370 targets (part 3 of 4)
Vigna radiata, PlantRegMap

Method: promoter scan with the factor's binding motif, no further support

Genes with the motif in their promoter, continued:
Vradi10g02920, Vradi11g04180, Vradi09g07270, Vradi10g11930, Vradi0007s01010, Vradi08g08900, Vradi09g04020, Vradi07g01160, Vradi01g13740, Vradi02g04650, Vradi07g03010, Vradi08g15900, Vradi0048s00340, Vradi0131s00140, Vradi05g19350, Vradi03g08380, Vradi0394s00050, Vradi07g14180, Vradi02g08170, Vradi0194s00270, Vradi08g07910, Vradi02g06180, Vradi06g08990, Vradi08g09620, Vradi0161s00500,
Vradi07g12130, Vradi10g07190, Vradi10g09700, Vradi08g11290, Vradi05g20630, Vradi04g02930, Vradi02g03340, Vradi0179s00120, Vradi0268s00070, Vradi0154s00230, Vradi05g19590, Vradi11g08170, Vradi07g22390, Vradi06g11060, Vradi07g04240, Vradi01g10060, Vradi05g15080, Vradi0209s00050, Vradi07g31210, Vradi07g22880, Vradi07g24410, Vradi07g20340, Vradi04g08490, Vradi08g19420, Vradi06g03880,
Vradi11g10620, Vradi0007s02450, Vradi0393s00120, Vradi06g14590, Vradi02g09430, Vradi10g09180, Vradi09g01780, Vradi04g08150, Vradi07g04290, Vradi07g19090, Vradi05g01500, Vradi11g10140, Vradi0198s00100, Vradi07g11610, Vradi08g15620, Vradi11g08010, Vradi06g15220, Vradi0373s00030, Vradi07g04760, Vradi0223s00350, Vradi03g05980, Vradi05g19930, Vradi09g00370, Vradi05g05420, Vradi0268s00050,
Vradi02g13780, Vradi03g10210, Vradi04g06160, Vradi07g29440, Vradi08g03760, Vradi08g05270, Vradi05g10150, Vradi09g04840, Vradi0190s00230, Vradi06g10640, Vradi0222s00140, Vradi05g02540, Vradi11g04940, Vradi08g10980, Vradi11g06780, Vradi07g07620, Vradi11g09900, Vradi09g04250, Vradi07g28690, Vradi05g01340, Vradi01g00990, Vradi01g10990, Vradi02g14450, Vradi10g02820, Vradi09g01220,
Vradi0134s00200, Vradi0007s01390, Vradi11g05850, Vradi02g04750, Vradi06g10500, Vradi07g06060, Vradi01g04840, Vradi09g01410, Vradi11g11690, Vradi0374s00080, Vradi09g00920, Vradi02g08030, Vradi04g02380, Vradi07g04660, Vradi07g08270, Vradi07g23310, Vradi07g03840, Vradi0091s00060, Vradi08g18800, Vradi11g07580, Vradi0228s00170, Vradi06g05780, Vradi10g09390, Vradi04g04390, Vradi05g20880,
Vradi11g00230, Vradi0322s00030, Vradi01g11700, Vradi04g08860, Vradi03g09610, Vradi05g12680, Vradi07g12200, Vradi10g11540, Vradi03g02060, Vradi0425s00040, Vradi08g15820, Vradi06g14680, Vradi08g14690, Vradi02g12720, Vradi0007s01510, Vradi08g11320, Vradi0091s00040, Vradi02g14040, Vradi08g20370, Vradi06g05280, Vradi08g08580, Vradi08g05180, Vradi07g25150, Vradi11g06620, Vradi0179s00270,
Vradi0007s01940, Vradi05g14280, Vradi03g08440, Vradi06g11510, Vradi01g01040, Vradi06g00820, Vradi03g02120, Vradi04g06760, Vradi04g06250, Vradi09g06160, Vradi08g05350, Vradi07g22570, Vradi02g04040, Vradi08g21610, Vradi10g01370, Vradi0180s00090, Vradi07g30230, Vradi0871s00020, Vradi10g02840, Vradi05g09780, Vradi07g26340, Vradi0309s00030, Vradi02g11310, Vradi03g03170, Vradi02g01750,
Vradi07g03340, Vradi01g04770, Vradi02g00400, Vradi06g06550, Vradi06g07540, Vradi05g10380, Vradi02g00220, Vradi06g06070, Vradi01g07960, Vradi02g11150, Vradi07g23720, Vradi09g01130, Vradi10g03110, Vradi08g19070, Vradi01g14640, Vradi10g10530, Vradi07g18700, Vradi04g05540, Vradi05g13110, Vradi05g18190, Vradi0227s00050, Vradi0137s00030, Vradi05g16720, Vradi07g24580, Vradi10g11440,
Vradi07g15700, Vradi07g01350, Vradi08g13990, Vradi07g15230, Vradi02g11730, Vradi08g01320, Vradi0169s00060, Vradi08g07500, Vradi08g06460, Vradi07g19430, Vradi02g08260, Vradi07g30480, Vradi04g04070, Vradi10g03700, Vradi07g09880, Vradi0179s00230, Vradi11g01270, Vradi0282s00030, Vradi07g24890, Vradi03g01320, Vradi09g04510, Vradi0433s00020, Vradi08g07080, Vradi05g19220, Vradi05g15750,
Vradi10g02190, Vradi07g27540, Vradi05g09640, Vradi0160s00150, Vradi0259s00060, Vradi07g09780, Vradi07g10350, Vradi06g03060, Vradi11g01760, Vradi08g03510, Vradi0233s00040, Vradi07g26830, Vradi11g01890, Vradi07g08200, Vradi08g13870, Vradi08g01970, Vradi01g02980, Vradi08g00320, Vradi11g00340, Vradi11g12260, Vradi09g01210, Vradi09g08510, Vradi01g06850, Vradi05g10200, Vradi06g06360,
Vradi10g10570, Vradi09g00980, Vradi02g00010, Vradi10g13260, Vradi11g08730, Vradi02g03720, Vradi06g14080, Vradi09g01200, Vradi01g10640, Vradi01g03640, Vradi05g08110, Vradi07g01870, Vradi06g16070, Vradi02g05690, Vradi02g02040, Vradi10g00710, Vradi05g21540, Vradi07g21730, Vradi01g02440, Vradi06g10330, Vradi02g08360, Vradi10g00660, Vradi06g15660, Vradi01g01080, Vradi06g00010,
Vradi01g13200, Vradi01g02790, Vradi08g18940, Vradi08g20460, Vradi06g10600, Vradi01g11740, Vradi06g10670, Vradi0161s00580, Vradi05g18410, Vradi08g21700, Vradi08g01140, Vradi0343s00030, Vradi02g06630, Vradi0228s00020, Vradi05g09520, Vradi04g07890, Vradi05g01430, Vradi06g00320, Vradi03g08150, Vradi02g11140, Vradi11g03800, Vradi05g01030, Vradi05g20040, Vradi05g07010, Vradi07g08010,
Vradi09g05840, Vradi05g02870, Vradi07g28600, Vradi04g01310, Vradi05g06390, Vradi03g00210, Vradi07g11860, Vradi06g00620, Vradi04g02180, Vradi08g19790, Vradi08g05160, Vradi08g10330, Vradi07g10620, Vradi02g01690, Vradi11g02620, Vradi0073s00010, Vradi07g08280, Vradi11g02390, Vradi02g13330, Vradi01g12100, Vradi01g07300, Vradi06g12250, Vradi06g12470, Vradi10g13230, Vradi0212s00110,
Vradi01g10540, Vradi08g11510, Vradi08g12370, Vradi0154s00040, Vradi07g25160, Vradi03g07300, Vradi03g05430, Vradi05g11690, Vradi04g08940, Vradi0129s00090, Vradi05g20680, Vradi01g12530, Vradi0007s01180, Vradi07g21250, Vradi06g13820, Vradi08g07270, Vradi07g21770, Vradi05g21840, Vradi06g13930, Vradi06g06050, Vradi05g22370, Vradi03g04480, Vradi07g30770, Vradi06g08800, Vradi0100s00140,
Vradi01g10270, Vradi07g04370, Vradi05g04040, Vradi04g01970, Vradi11g03210, Vradi06g08550, Vradi02g05750, Vradi03g00760, Vradi06g08120, Vradi06g03420, Vradi0239s00030, Vradi03g06960, Vradi08g17840, Vradi05g18200, Vradi04g09070, Vradi0170s00110, Vradi04g02940, Vradi09g05980, Vradi0147s00130, Vradi01g06900, Vradi0158s00480, Vradi05g22910, Vradi04g05930, Vradi09g01990, Vradi11g12830,
Vradi03g06160, Vradi0007s02460, Vradi01g11540, Vradi06g01800, Vradi08g14930, Vradi03g06350, Vradi03g00450, Vradi10g09600, Vradi10g01790, Vradi05g02860, Vradi05g12590, Vradi04g00340, Vradi07g02000, Vradi02g01730, Vradi07g01400, Vradi06g16000, Vradi11g00470, Vradi08g00830, Vradi07g22920, Vradi0086s00580, Vradi0253s00290, Vradi09g04330, Vradi03g08270, Vradi02g02680, Vradi0161s00570,
Vradi07g12030, Vradi0332s00160, Vradi04g07670, Vradi05g16400, Vradi02g10640, Vradi09g01810, Vradi0190s00010, Vradi01g13660, Vradi08g20920, Vradi05g23050, Vradi0048s00790, Vradi07g16430, Vradi06g07860, Vradi02g11300, Vradi0332s00220, Vradi06g07450, Vradi08g02750, Vradi05g00090, Vradi09g07830, Vradi02g03920, Vradi01g07700, Vradi07g23660, Vradi07g13830, Vradi1401s00010, Vradi11g02990,
Vradi05g22670, Vradi07g26210, Vradi08g17160, Vradi07g13320, Vradi03g06510, Vradi05g07030, Vradi0228s00140, Vradi06g13590, Vradi10g04250, Vradi07g24140, Vradi06g16420, Vradi05g22610, Vradi0319s00050, Vradi06g00810, Vradi04g06880, Vradi0051s00510, Vradi08g05550, Vradi01g00730, Vradi0051s00370, Vradi0365s00070, Vradi04g04680, Vradi08g17610, Vradi02g10430, Vradi02g01380, Vradi0343s00010,
Vradi07g02130, Vradi09g02310, Vradi06g06710, Vradi06g02650, Vradi07g04170, Vradi09g07930, Vradi01g05860, Vradi0083s01060, Vradi04g03340, Vradi07g20060, Vradi07g15560, Vradi05g15780, Vradi08g13480, Vradi0111s00290, Vradi07g13560, Vradi07g28760, Vradi03g07650, Vradi04g11180, Vradi07g22110, Vradi0183s00270, Vradi0307s00080, Vradi0263s00010, Vradi05g01780, Vradi0183s00400, Vradi07g25360,
Vradi0194s00190, Vradi04g02530, Vradi07g20710, Vradi02g03350, Vradi02g13870, Vradi05g10440, Vradi08g05190, Vradi06g15470, Vradi06g00690, Vradi04g08790, Vradi0246s00150, Vradi06g15360, Vradi04g01290, Vradi0100s00550, Vradi02g01890, Vradi09g02220, Vradi07g11350, Vradi07g06550, Vradi10g05550, Vradi05g04780, Vradi0714s00010, Vradi09g04980, Vradi01g07550, Vradi11g03890, Vradi01g11940,
Vradi06g01980, Vradi10g08750, Vradi02g10140, Vradi10g12600, Vradi08g15770, Vradi08g00910, Vradi03g06610, Vradi02g03950, Vradi02g01300, Vradi0308s00020, Vradi07g02140, Vradi07g02840, Vradi01g11480, Vradi07g20430, Vradi11g03780, Vradi01g05250, Vradi01g00520, Vradi05g20840, Vradi05g11450, Vradi10g07670, Vradi07g02620, Vradi07g12720, Vradi03g05450, Vradi08g00860, Vradi06g09470,
Vradi07g18920, Vradi07g27450, Vradi05g17310, Vradi06g03180, Vradi05g06140, Vradi06g04780, Vradi10g04950, Vradi03g04360, Vradi0259s00030, Vradi10g04820, Vradi05g17450, Vradi08g12710, Vradi04g01040, Vradi10g08120, Vradi05g14530, Vradi04g09440, Vradi05g13900, Vradi0251s00050, Vradi07g22380, Vradi07g03350, Vradi05g03540, Vradi05g08820, Vradi09g08950, Vradi0324s00020, Vradi08g02170,
Vradi0179s00450, Vradi03g03070, Vradi05g17550, Vradi0364s00080, Vradi03g08280, Vradi01g12570, Vradi08g17340, Vradi11g12660, Vradi01g10040, Vradi04g02020, Vradi04g07810, Vradi0337s00100, Vradi08g15020, Vradi11g07850, Vradi0380s00100, Vradi08g22560, Vradi01g10520, Vradi07g24060, Vradi01g03500, Vradi01g09830, Vradi10g09640, Vradi0161s00540, Vradi07g24990, Vradi07g18130, Vradi06g07230,
Vradi06g00830, Vradi0239s00060, Vradi04g09660, Vradi10g06750, Vradi09g06310, Vradi07g21710, Vradi04g03980, Vradi11g06410, Vradi03g03280, Vradi08g19890, Vradi08g15580, Vradi07g04150, Vradi05g07730, Vradi08g00110, Vradi07g08460, Vradi01g05460, Vradi05g08140, Vradi05g13510, Vradi02g08420, Vradi06g08130, Vradi05g12560, Vradi10g07360, Vradi05g04890, Vradi08g07600, Vradi08g04470,
Vradi05g11810, Vradi04g02810, Vradi08g08850, Vradi02g00700, Vradi10g00750, Vradi05g09130, Vradi01g04500, Vradi05g11300, Vradi08g11440, Vradi07g29320, Vradi01g06460, Vradi08g10010, Vradi05g19120, Vradi09g07490, Vradi06g01060, Vradi11g08220, Vradi01g00560, Vradi01g07260, Vradi07g06400, Vradi03g07260, Vradi07g29280, Vradi07g26800, Vradi07g26680, Vradi07g14330, Vradi0158s00030,
Vradi01g05780, Vradi06g12610, Vradi07g27010, Vradi03g03260, Vradi07g21840, Vradi07g24300, Vradi05g17680, Vradi06g15540, Vradi08g18980, Vradi05g02260, Vradi11g03390, Vradi07g04880, Vradi01g00530, Vradi09g06770, Vradi0161s00130, Vradi08g14700, Vradi08g05450, Vradi02g00650, Vradi02g01200, Vradi11g01770, Vradi03g06650, Vradi0007s02360, Vradi07g06330, Vradi10g02900, Vradi10g02580,
Vradi0023s00660, Vradi02g03400, Vradi0368s00110, Vradi08g03130, Vradi0153s00370, Vradi03g01080, Vradi02g03900, Vradi10g07610, Vradi11g08910, Vradi05g23400, Vradi07g06540, Vradi04g10040, Vradi0335s00080, Vradi07g15690, Vradi05g15840, Vradi11g04130, Vradi0149s00170, Vradi06g06440, Vradi02g13370, Vradi0043s00040, Vradi05g02500, Vradi05g20740, Vradi09g06260, Vradi06g13110, Vradi05g05440,
Vradi05g14690, Vradi05g00230, Vradi05g18740, Vradi11g03700, Vradi10g06880, Vradi07g12740, Vradi11g09350, Vradi08g02240, Vradi09g06020, Vradi05g03310, Vradi09g09010, Vradi10g01110, Vradi07g17020, Vradi0111s00030, Vradi02g05350, Vradi0201s00050, Vradi05g17010, Vradi0216s00010, Vradi01g11600, Vradi11g05710, Vradi11g06320, Vradi07g20240, Vradi08g04790, Vradi07g03190, Vradi02g06550,
Vradi08g00870, Vradi0215s00210, Vradi01g05540, Vradi08g22600, Vradi07g28790, Vradi07g25050, Vradi02g02740, Vradi0294s00100, Vradi07g10420, Vradi08g13060, Vradi08g22260, Vradi03g01810, Vradi07g27440, Vradi05g06620, Vradi0083s00840, Vradi08g03020, Vradi05g23360, Vradi05g15690, Vradi02g09010, Vradi01g02610, Vradi07g03200, Vradi0265s00040, Vradi05g13450, Vradi08g03490, Vradi11g05170,
Vradi08g00800, Vradi07g29410, Vradi11g05320, Vradi06g12890, Vradi06g04710, Vradi0297s00050, Vradi08g13320, Vradi02g06210, Vradi03g01980, Vradi08g01600, Vradi02g10620, Vradi0043s00230, Vradi08g07220, Vradi0353s00060, Vradi0043s00400, Vradi07g03120, Vradi04g09180, Vradi07g06890, Vradi02g10370, Vradi08g19830, Vradi03g02280, Vradi08g05480, Vradi03g04350, Vradi0304s00020, Vradi09g01970,
Vradi05g15610, Vradi0048s00760, Vradi11g07170, Vradi0073s00090, Vradi08g19260, Vradi0223s00430, Vradi06g02120, Vradi08g10480, Vradi05g15680, Vradi0100s00670, Vradi10g07370, Vradi0194s00100, Vradi06g11760, Vradi08g16390, Vradi04g00900, Vradi03g07730, Vradi02g04090, Vradi08g18310, Vradi08g15140, Vradi02g07260, Vradi10g07450, Vradi08g10090, Vradi07g18460, Vradi01g00100, Vradi04g00270,
Vradi0349s00050, Vradi05g01040, Vradi08g20760, Vradi11g10760, Vradi10g01390, Vradi10g04120, Vradi0179s00260, Vradi0385s00070, Vradi0471s00030, Vradi05g02050, Vradi03g00530, Vradi01g10950, Vradi0137s00040, Vradi01g01150, Vradi01g09170, Vradi07g28200, Vradi06g09950, Vradi07g25770, Vradi0070s00190, Vradi02g13950, AUX22D, Vradi07g03020, Vradi11g10800, Vradi03g05700, Vradi04g04240,
Vradi0100s00130, Vradi0221s00110, Vradi01g06650, Vradi01g06320, Vradi0297s00040, Vradi0051s00150, Vradi05g11400, Vradi0154s00410, Vradi10g07890, Vradi07g10330, Vradi07g25190, Vradi09g02770, Vradi07g25980, Vradi0134s00530, Vradi07g26150, Vradi10g02810, Vradi07g13120, Vradi0246s00130, Vradi05g17370, Vradi05g20600, Vradi05g10400, Vradi0293s00140, Vradi11g13160, Vradi08g04960, Vradi0083s00670,
Vradi04g02050, Vradi07g29860, Vradi06g07270, Vradi06g15850, Vradi08g19280, Vradi07g10030, Vradi0971s00010, Vradi0043s00120, Vradi07g30280, Vradi06g00220, Vradi07g31250, Vradi02g05080, Vradi10g02600, Vradi10g00910, Vradi05g03800, Vradi05g14540, Vradi05g09380, Vradi10g01250, Vradi07g21230, Vradi08g13980, Vradi07g10300, Vradi09g00520, Vradi05g05530, Vradi10g13430, Vradi03g08550,
Vradi0007s00580, Vradi05g20620, Vradi0051s00430, Vradi02g01680, Vradi07g10510, Vradi05g17590, Vradi08g10680, Vradi06g07660, Vradi10g04310, Vradi0161s00210, Vradi0134s00540, Vradi07g20260, Vradi0007s00740, Vradi05g17960, Vradi07g04390, Vradi06g12800, Vradi11g07040, Vradi02g10680, Vradi0171s00250, Vradi05g07500, Vradi07g14600, Vradi0380s00090, Vradi02g00240, Vradi0153s00550, Vradi09g07090,
Vradi0184s00100, Vradi11g11350, Vradi10g10940, Vradi04g04000, Vradi09g02360, Vradi08g13500, Vradi03g00030, Vradi08g08100, Vradi05g09510, Vradi07g19830, Vradi03g04270, Vradi07g11040, Vradi0262s00010, Vradi08g00230, Vradi05g17330, Vradi07g10770, Vradi01g11270, Vradi02g06520, Vradi02g08620, Vradi08g15940, Vradi01g00710, Vradi11g05880, Vradi07g28960, Vradi11g05570, Vradi0223s00290,
Vradi05g11240, Vradi09g05380, Vradi01g01620, Vradi07g11360, Vradi01g11590, Vradi08g03500, Vradi11g01210, Vradi02g00930, Vradi06g08090, Vradi11g03540, Vradi0169s00120, Vradi05g07740, Vradi03g06720, Vradi04g06960, Vradi09g05340, Vradi10g10220, Vradi08g14610, Vradi08g07510, Vradi0023s00810, Vradi07g15180, Vradi03g07690, Vradi0167s00140, Vradi07g22340, Vradi05g08320, Vradi07g03060,
Vradi08g11040, Vradi01g00010, Vradi0380s00030, Vradi08g22160, Vradi01g04830, Vradi11g10390, Vradi07g19850, Vradi04g06510, Vradi10g10250, Vradi11g11150, Vradi01g04620, Vradi08g18480, Vradi0083s01010, Vradi11g09780, Vradi08g21050, Vradi02g01490, Vradi11g04520, Vradi09g07770, Vradi05g14470, Vradi0134s00490, Vradi06g12210, Vradi07g28810, Vradi04g00140, Vradi01g01380, Vradi02g06420,
Vradi0133s00260, Vradi06g07250, Vradi03g08320, Vradi08g04980, Vradi11g10260, Vradi0208s00090, Vradi06g05670, Vradi0160s00290, Vradi02g05630, Vradi05g09500, Vradi09g06690, Vradi08g17940, Vradi07g20100, Vradi09g06130, Vradi11g03620, Vradi08g19340, Vradi02g06690, Vradi0158s00370, Vradi08g22750, Vradi0137s00200, Vradi08g14460, Vradi07g31200, Vradi05g19140, Vradi07g07950, Vradi04g05980,
Vradi06g11000, Vradi08g12510, Vradi09g05080, Vradi0154s00360, Vradi05g01220, Vradi0007s01530, Vradi08g06550, Vradi0215s00240, Vradi01g09040, Vradi10g00620, Vradi08g03310, Vradi0303s00140, Vradi07g14940, Vradi08g04270, Vradi10g06990, Vradi0048s00740, Vradi0414s00030, Vradi09g04550, Vradi08g00820, Vradi0337s00090, Vradi02g09040, Vradi05g01270, Vradi06g15410, Vradi07g06020, Vradi03g05780,
Vradi08g00720, Vradi07g05800, Vradi0154s00400, Vradi05g14510, Vradi07g14650, Vradi07g19130, Vradi04g04950, Vradi06g06600, Vradi06g11600, Vradi05g09690, Vradi01g04050, Vradi07g06480, Vradi11g03870, Vradi10g07950, Vradi08g08370, Vradi06g11590, Vradi10g12970, Vradi07g22440, Vradi0086s00610, Vradi0215s00440, Vradi04g07120, Vradi0048s00750, Vradi11g13020, Vradi06g05920, Vradi03g05740,
Vradi04g02300, Vradi05g09870, Vradi02g13100, Vradi08g21230, Vradi08g00180, Vradi04g11220, Vradi07g22160, Vradi05g11840, Vradi06g09220, Vradi0023s00710, Vradi08g20610, Vradi02g08630, Vradi0304s00100, Vradi0007s00530, Vradi05g03350, Vradi05g03040, Vradi10g11730, Vradi11g10700, Vradi0270s00010, Vradi03g08160, Vradi05g04070, Vradi01g01170, Vradi0043s00670, Vradi04g07790, Vradi03g06900,
Vradi02g02590, Vradi08g09370, Vradi0083s01080, Vradi08g22490, Vradi0091s00100, Vradi07g00030, Vradi07g04070, Vradi07g14210, Vradi03g02420, Vradi11g08290, Vradi11g05910, Vradi0043s00490, Vradi07g16100, Vradi05g07170, Vradi05g05400, Vradi08g09940, Vradi08g01260, Vradi07g27290, Vradi07g30390, Vradi11g12120, Vradi11g12700, Vradi05g10110, Vradi10g03210, Vradi03g03920, Vradi07g18660,
Vradi07g30710, Vradi0246s00430, Vradi0234s00240, Vradi06g14020, Vradi08g04310, Vradi0091s00170, Vradi06g04720, Vradi02g05390, Vradi02g00640, Vradi05g23070, Vradi11g03820, Vradi06g11190, Vradi01g04790, Vradi04g11410, Vradi08g16730, Vradi07g26080, Vradi05g01300, Vradi05g10320, Vradi05g22560, Vradi02g10110, Vradi05g05870, Vradi10g01360, Vradi02g05890, Vradi07g09170, Vradi07g27780,
Vradi07g28320, Vradi0131s00040, Vradi09g05260, Vradi04g11430, Vradi11g01650, Vradi0007s02340, Vradi07g20780, Vradi11g11170, Vradi01g14160, Vradi07g02930, Vradi0269s00040, Vradi07g31150, Vradi03g08640, Vradi07g22970, Vradi02g01970, Vradi0279s00030, Vradi0023s00620, Vradi05g07810, Vradi06g14410, Vradi0391s00050, Vradi07g02510, Vradi05g10550, Vradi07g05170, Vradi03g00920, Vradi06g12650,
Vradi04g02640, Vradi04g02040, Vradi04g04790, Vradi11g05840, Vradi0294s00060, Vradi0319s00110, Vradi03g09230, Vradi07g30590, Vradi09g00860, Vradi01g07320, Vradi09g01630, Vradi02g09540, Vradi08g13140, Vradi06g05690, Vradi01g11240, Vradi11g05660, Vradi06g06000, Vradi11g03050, Vradi0238s00160, Vradi08g03660, Vradi04g10520, Vradi07g07980, Vradi02g14260, Vradi07g26220, Vradi05g17210,
Vradi04g05620, Vradi0179s00080, Vradi01g03990, Vradi06g10290, Vradi02g11960, Vradi06g04660, Vradi10g01780, Vradi06g02730, Vradi0043s00580, Vradi02g06580, Vradi04g08680, Vradi11g01150, Vradi05g03630, Vradi02g06380, Vradi04g03350, Vradi05g06930, Vradi08g09180, Vradi05g01120, Vradi04g10880, Vradi10g05520, Vradi05g14300, Vradi07g11470, Vradi05g05660, Vradi08g19130, Vradi05g21830,
Vradi0153s00280, Vradi06g12190, Vradi09g07680, Vradi03g01700, Vradi0264s00070, Vradi09g06780, Vradi03g04880, Vradi11g02350, Vradi04g06860, Vradi07g11640, Vradi01g10750, Vradi01g06270, Vradi08g14910, Vradi10g06380, Vradi08g06520, Vradi05g04420, Vradi08g00370, Vradi01g11080, Vradi08g09310, Vradi08g01710, Vradi0442s00010, Vradi02g01020, Vradi05g05300, Vradi07g21510, Vradi07g12950,
Vradi01g08950, Vradi08g01440, Vradi05g18570, Vradi0007s01160, Vradi01g00410, Vradi05g14120, Vradi10g05970, Vradi08g13580, Vradi08g07070, Vradi02g14510, Vradi01g04360, Vradi01g12400, Vradi06g06210, Vradi07g21490, Vradi09g05550, Vradi09g07610, Vradi05g19920, Vradi07g30210, Vradi08g21660, Vradi02g10510, Vradi01g03770, Vradi09g02030, Vradi05g03450, Vradi04g00710, Vradi11g09490,
Vradi01g03240, Vradi07g28460, Vradi01g14440, Vradi0179s00040, Vradi04g03400, Vradi08g03200, Vradi03g05030, Vradi07g03390, Vradi07g14000, Vradi11g10110, Vradi06g13990, Vradi08g18250, Vradi0134s00180, Vradi02g05840, Vradi02g12900, Vradi07g14640, Vradi02g06800, Vradi07g23530, Vradi05g01580, Vradi0281s00090, Vradi05g07150, Vradi10g13360, Vradi07g27940, Vradi08g15710, Vradi0380s00110,
Vradi07g21790, Vradi07g14780, Vradi01g06970, Vradi03g09630, Vradi07g25780, Vradi01g03530, Vradi02g14580, Vradi05g10760, Vradi0262s00060, Vradi09g05530, Vradi0179s00340, Vradi06g03810, Vradi08g14230, Vradi09g01190, Vradi11g06690, Vradi01g13630, Vradi0315s00050, Vradi06g01200, Vradi07g15320, Vradi0234s00200, Vradi05g19270, Vradi0131s00020, Vradi09g05930, Vradi0131s00080, Vradi06g02590,
Vradi03g07890, Vradi0153s00060, Vradi06g00430, Vradi0335s00060, Vradi07g27590, Vradi06g12450, Vradi07g03940, Vradi0007s00510, Vradi08g22520, Vradi08g12060, Vradi0043s00110, Vradi05g11140, Vradi0043s00590, Vradi03g04370, Vradi05g03080, Vradi11g03160, Vradi03g08140, Vradi0215s00080, Vradi0351s00050, Vradi05g05690, Vradi0154s00140, Vradi10g10740, Vradi08g12350, Vradi10g03450, Vradi03g07310,
Vradi03g07160, Vradi04g08800, Vradi02g02490, Vradi08g11520, Vradi0441s00050, Vradi11g04670, Vradi11g06180, Vradi06g06200, Vradi08g23410, Vradi10g07220, Vradi11g00250, Vradi08g17860, Vradi09g01550, Vradi07g23300, Vradi11g02410, Vradi11g10460, Vradi04g11290, Vradi02g05520, Vradi06g00790, Vradi11g04850, Vradi0390s00010, Vradi0398s00060, Vradi06g10370, Vradi02g05220, Vradi05g15000,
Vradi07g08520, Vradi02g06270, Vradi06g06570, Vradi07g19570, Vradi07g10720, Vradi0425s00070, Vradi0215s00090, Vradi03g08810, Vradi08g21140, Vradi05g17230, Vradi07g17670, Vradi07g11710, Vradi01g11910, Vradi07g11540, Vradi05g15050, Vradi08g14860, Vradi0413s00010, Vradi0158s00500, Vradi01g07860, Vradi05g11600, Vradi08g14130, Vradi08g19360, Vradi07g11680, Vradi05g00640, Vradi08g15200,
Vradi0354s00020, Vradi07g29980, Vradi11g00740, Vradi10g12760, Vradi08g02650, Vradi0161s00410, Vradi0296s00060, Vradi0315s00120, Vradi06g01830, Vradi06g16400, Vradi09g00730, Vradi09g05100, Vradi11g08960, Vradi02g02080, Vradi06g11210, Vradi03g02190, Vradi0051s00070, Vradi08g13570, Vradi05g08280, Vradi07g29940, Vradi0354s00070, Vradi04g01660, Vradi11g11630, Vradi07g13790, Vradi0007s01240,
Vradi0147s00040, Vradi0246s00210, Vradi02g07350, Vradi10g04060, Vradi0073s00300, Vradi05g22430, Vradi06g14130, Vradi06g00310, Vradi0215s00270, Vradi08g23320, Vradi0183s00030, Vradi06g14770, Vradi06g03460, Vradi0167s00090, Vradi08g00570, Vradi05g15010, Vradi05g04720, Vradi03g06030, Vradi07g15070, Vradi08g19300, Vradi0223s00300, Vradi06g11070, Vradi0073s00040, Vradi0100s00330, Vradi03g05870,
Vradi10g04810, Vradi07g09800, Vradi0293s00060, Vradi06g07680, Vradi11g12490, Vradi04g10850, Vradi07g20650, Vradi07g04100, Vradi06g11150, Vradi08g07480, Vradi03g00470, Vradi01g03930, Vradi0215s00130, Vradi11g07020, Vradi11g02140, Vradi0108s00120, Vradi0283s00120, Vradi0023s00830, Vradi0154s00200, Vradi08g08860, Vradi06g01780, Vradi09g08020, Vradi08g05280, Vradi08g16430, Vradi07g28730,
Vradi01g12550, Vradi10g07320, Vradi04g02410, Vradi0214s00160, Vradi01g02140, Vradi0374s00020, Vradi08g23330, Vradi11g02020, Vradi11g07980, Vradi02g09990, Vradi0134s00210, Vradi07g25850, Vradi02g03200, Vradi08g13970, Vradi0414s00050, Vradi02g11190, Vradi0051s00290, Vradi07g23590, Vradi02g14210, Vradi05g11510, Vradi11g09930, Vradi0179s00440, Vradi11g12110, Vradi04g04430, Vradi04g02290,
Vradi0023s00220, Vradi0585s00010, Vradi08g17690, Vradi08g21120, Vradi0264s00190, Vradi08g05010, Vradi0518s00010, Vradi0194s00240, Vradi07g28920, Vradi0259s00080, Vradi07g04740, Vradi10g12620, Vradi03g08260, Vradi09g08370, Vradi10g13000, Vradi07g22230, Vradi06g07470, Vradi04g08040, Vradi0253s00080, Vradi06g09390, Vradi07g20680, Vradi09g06120, Vradi0083s00530, Vradi06g02280, Vradi07g18360,
Vradi06g14990, Vradi05g20100, Vradi06g02220, Vradi05g15660, Vradi10g07340, Vradi07g28260, Vradi07g27600, Vradi07g31000, Vradi07g09930, Vradi01g14710, Vradi10g09470, Vradi03g10130, Vradi02g02780, Vradi05g08660, Vradi08g19140, Vradi01g03030, Vradi07g14870, Vradi07g25670, Vradi11g08270, Vradi09g09570, Vradi05g21710, Vradi10g03100, Vradi08g14640, Vradi07g31320, Vradi0366s00020,
Vradi10g09920, Vradi06g10180, Vradi02g14180, Vradi06g10120, Vradi08g06680, Vradi08g00100, Vradi01g07780, Vradi0190s00310, Vradi01g07950, Vradi05g12660, Vradi08g00850, Vradi09g03680, Vradi0171s00260, Vradi02g01720, Vradi09g00820, Vradi0201s00200, Vradi02g01590, Vradi07g31340, Vradi02g03530, Vradi07g12690, Vradi08g03700, Vradi0169s00210, Vradi10g03400, Vradi0170s00130, Vradi08g10650,
Vradi07g00090, Vradi06g06950, Vradi02g00460, Vradi0180s00210, Vradi07g11510, Vradi01g02350, Vradi0303s00120, Vradi10g07960, Vradi0290s00090, Vradi02g01170, Vradi0146s00190, Vradi0281s00050, Vradi10g09950, Vradi05g07190, Vradi01g02730, Vradi07g00650, Vradi10g00990, Vradi0329s00040, Vradi11g09230, Vradi01g06190, Vradi02g14060, Vradi0293s00050, Vradi05g02080, Vradi07g23990, Vradi10g10100,
Vradi07g12430, Vradi05g07430, Vradi05g20120, Vradi05g19230, Vradi0351s00030, Vradi11g04400, Vradi10g03240, Vradi04g04480, Vradi06g12570, Vradi05g21260, Vradi10g11430, Vradi09g04710, Vradi10g00890, Vradi03g06930, Vradi05g00270, Vradi0315s00230, Vradi06g08520, Vradi02g01840, Vradi06g04540, Vradi09g01490, Vradi10g12390, Vradi09g05910, Vradi07g22800, Vradi0111s00070, Vradi0308s00010,
Vradi09g01260, Vradi08g20770, Vradi07g11970, Vradi01g03220, Vradi11g07610, Vradi08g10040, Vradi10g03130, Vradi09g05720, Vradi06g11650, Vradi10g00180, Vradi03g01950, Vradi04g01780, Vradi02g04850, Vradi08g16320, Vradi07g09550, Vradi11g02310, Vradi05g04750, Vradi0450s00050, Vradi11g13310, Vradi11g11090, Vradi05g01980, Vradi05g05180, Vradi01g13680, Vradi02g04730, Vradi0043s00740,
Vradi10g13060, Vradi07g24420, Vradi04g09880, Vradi07g00670, Vradi07g28520, Vradi03g00590, Vradi01g07140, Vradi11g01970, Vradi08g02270, Vradi07g22070, Vradi05g18970, Vradi02g03270, Vradi05g18150, Vradi04g09010, Vradi0154s00440, Vradi10g00580, Vradi0146s00020, Vradi10g02270, Vradi01g12040, Vradi10g11590, Vradi01g13620, Vradi0246s00260, Vradi06g01820, Vradi03g00810, Vradi04g07610,
Vradi07g20070, Vradi08g00780, Vradi02g05660, Vradi04g03570, Vradi03g01170, Vradi03g00130, Vradi0051s00050, Vradi08g21380, Vradi05g01290, Vradi06g00880, Vradi08g02670, Vradi0023s00820, Vradi09g07380, Vradi06g06420, Vradi11g08870, Vradi08g01680, Vradi01g12890, Vradi0297s00090, Vradi08g09110, Vradi10g08690, Vradi06g01910, Vradi08g03560, Vradi03g08740, Vradi07g07470, Vradi02g09980
